One subsystem of EMBL GEMs Nocardia vinacea NBRC 16497, a genome-scale metabolic model of Nocardia vinacea NBRC 16497: 4 reactions and 5 genes.
The model file names no subsystems; reactions are grouped by the subsystem or pathway that their identifiers have in BiGG, VMH, KEGG or MetaCyc, so a group may be only a fragment of its pathway.

1. Gamma-hydroxybutyrate dehydrogenase (NADPH), EC 1.1.1.-, 1.1.1.
   H+ + Nicotinamide adenine dinucleotide phosphate - reduced + Succinic semialdehyde <=> Gamma-hydroxybutyrate + Nicotinamide adenine dinucleotide phosphate  (cytosol)
   Genes: WP_040688100.1

2. Isobutyryl-CoA mutase, EC 5.4.99.13
   Butanoyl-CoA <=> Isobutyryl-CoA  (cytosol)
   Genes: WP_040700332.1 and WP_051183180.1

3. Inositol 2-dehydrogenase, EC 1.1.1.18
   Myo-Inositol + Nicotinamide adenine dinucleotide => H+ + Nicotinamide adenine dinucleotide - reduced + 2-Inosose  (cytosol)
   Genes: WP_085998602.1

4. Pyruvate,phosphate dikinase., EC 2.7.9.1
   ATP + Phosphate + Pyruvate => AMP + H+ + Phosphoenolpyruvate + Diphosphate  (cytosol)
   Genes: WP_063721735.1

Subsystem: Central Metabolism